Organism: Calycomorphotria hydatis. Proteins placed by automatic annotation (unreviewed entries).

Member: glycine hydroxymethyltransferase (EC 2.1.2.1). Genes: glyA (V22_32920, A0A517TCB9)
  (6R)-5,10-methylene-5,6,7,8-tetrahydrofolate + glycine + H2O = (6S)-5,6,7,8-tetrahydrofolate + L-serine [RHEA:15481]
Member: methylenetetrahydrofolate reductase (NADH) (EC 1.5.1.54); methylenetetrahydrofolate reductase [NAD(P)H] (EC 1.5.1.20). Genes: metF (V22_33870, A0A517TCM3)
  (6S)-5-methyl-5,6,7,8-tetrahydrofolate + NAD(+) = (6R)-5,10-methylene-5,6,7,8-tetrahydrofolate + NADH + H(+) [RHEA:19821]
Member: methenyltetrahydrofolate cyclohydrolase (EC 3.5.4.9); methylenetetrahydrofolate dehydrogenase (NADP(+)) (EC 1.5.1.5). Genes: folD (V22_12070, A0A517T6I2)
  (6R)-5,10-methenyltetrahydrofolate + H2O = (6R)-10-formyltetrahydrofolate + H(+) [RHEA:23700]
  (6R)-5,10-methylene-5,6,7,8-tetrahydrofolate + NADP(+) = (6R)-5,10-methenyltetrahydrofolate + NADPH [RHEA:22812]

Pathway: tetrahydrofolate interconversion (one-carbon metabolism) in Calycomorphotria hydatis.
